DNA replication in Halogeometricum limi

Class: Genetic information processing. Proteins placed by automatic annotation (unreviewed entries).

Member: ribonucleoside-diphosphate reductase (EC 1.17.4.1). Genes: SAMN04488124_2898 (A0A1I6I9Q5)
  a 2'-deoxyribonucleoside 5'-diphosphate + [thioredoxin]-disulfide + H2O = a ribonucleoside 5'-diphosphate + [thioredoxin]-dithiol [RHEA:23252]
